Amino acid metabolism > degradation > proline > delta-1-pyrroline-5-carboxylate dehydrogenase
Oryza sativa ssp. indica, MapMan bin assignment (PLAZA 5.0)

Identifier: 4.2.3.2
Parent bin: Amino acid metabolism > degradation > proline

Genes assigned to this bin (1):
- OsR498G0511251000.01
